2-deoxy-D-ribose 1-phosphate degradation in Kribbella sandramycini

Class: Carbohydrate degradation. Proteins placed by automatic annotation (unreviewed entries).

Sub-pathway: D-glyceraldehyde 3-phosphate and acetaldehyde from 2-deoxy-alpha-D-ribose 1-phosphate
Step 2 of 2: deoxyribose-phosphate aldolase (EC 4.1.2.4). Genes: deoC (HPO96_35075, A0A7Y4P3V8)
  2-deoxy-D-ribose 5-phosphate = D-glyceraldehyde 3-phosphate + acetaldehyde [RHEA:12821]
